Pathway: Amino sugar and nucleotide sugar metabolism - Coccidioides immitis
KEGG pathway cim00520
Organism: Coccidioides immitis (Eukaryotes > Fungi > Ascomycetes > Eurotiomycetes)
Genes are placed on KEGG's reference pathway by orthology. The organism may not use every step.
Class: Metabolism > Carbohydrate metabolism

## UDP-GlcNAc biosynthesis, eukaryotes, Fru-6P => UDP-GlcNAc (module M00892, complete in this genome)
Step 1: D-Fructose 6-phosphate => D-Glucosamine 6-phosphate. L-Glutamine + D-Fructose 6-phosphate <=> L-Glutamate + D-Glucosamine 6-phosphate (R00768, EC 2.6.1.16). Catalysed by glutamine---fructose-6-phosphate transaminase (isomerizing): CIMG_07258.
Step 2: D-Glucosamine 6-phosphate => N-Acetyl-D-glucosamine 6-phosphate. Acetyl-CoA + D-Glucosamine 6-phosphate <=> CoA + N-Acetyl-D-glucosamine 6-phosphate (R02058, EC 2.3.1.4). Catalysed by glucosamine-phosphate N-acetyltransferase: CIMG_05871.
Step 3: N-Acetyl-D-glucosamine 6-phosphate <=> N-Acetyl-alpha-D-glucosamine 1-phosphate (R08193, EC 5.4.2.3). Catalysed by phosphoacetylglucosamine mutase: CIMG_03529.
Step 4: N-Acetyl-alpha-D-glucosamine 1-phosphate => UDP-N-acetyl-alpha-D-glucosamine. UTP + N-Acetyl-alpha-D-glucosamine 1-phosphate <=> Diphosphate + UDP-N-acetyl-alpha-D-glucosamine (R00416, EC 2.7.7.23). Catalysed by UDP-N-acetylglucosamine/UDP-N-acetylgalactosamine diphosphorylase: CIMG_07761.

## UDP-Glc biosynthesis, Glc => UDP-Glc (module M00549, complete in this genome)
Step 1: alpha-D-Glucose => alpha-D-Glucose 6-phosphate. ATP + alpha-D-Glucose <=> ADP + alpha-D-Glucose 6-phosphate (R01786, EC 2.7.1.1). Catalysed by hexokinase: CIMG_00997, CIMG_05829, CIMG_04401.
Step 2: alpha-D-Glucose 6-phosphate <=> D-Glucose 1-phosphate. D-Glucose 1-phosphate <=> alpha-D-Glucose 6-phosphate (R00959, EC 5.4.2.2). Catalysed by phosphoglucomutase: CIMG_03640, CIMG_05512.
Step 3: D-Glucose 1-phosphate <=> UDP-glucose. UTP + D-Glucose 1-phosphate <=> Diphosphate + UDP-glucose (R00289, EC 2.7.7.9). Catalysed by UTP--glucose-1-phosphate uridylyltransferase: CIMG_04465.

## GDP-Man biosynthesis, Man => GDP-Man (module M01015, complete in this genome)
Step 1: D-Mannose => D-Mannose 6-phosphate. ATP + D-Mannose <=> ADP + D-Mannose 6-phosphate (R01326, EC 2.7.1.1). Catalysed by hexokinase: CIMG_00997, CIMG_05829, CIMG_04401.
Step 2: D-Mannose 6-phosphate <=> D-Mannose 1-phosphate (R01818, EC 5.4.2.8). Catalysed by phosphomannomutase: CIMG_07290.
Step 3: D-Mannose 1-phosphate <=> GDP-mannose. GTP + D-Mannose 1-phosphate <=> Diphosphate + GDP-mannose (R00885, EC 2.7.7.13). Catalysed by mannose-1-phosphate guanylyltransferase: CIMG_01576, CIMG_01304.

## UDP-Gal biosynthesis, Gal => UDP-Gal (module M00554, complete in this genome)
Step 1: alpha-D-Galactose => alpha-D-Galactose 1-phosphate. ATP + alpha-D-Galactose <=> ADP + alpha-D-Galactose 1-phosphate (R01092, EC 2.7.1.6). Catalysed by galactokinase: CIMG_03583.
Step 2: alpha-D-Galactose 1-phosphate <=> UDP-alpha-D-galactose. UDP-glucose + alpha-D-Galactose 1-phosphate <=> D-Glucose 1-phosphate + UDP-alpha-D-galactose (R00955, EC 2.7.7.12). Catalysed by UDPglucose--hexose-1-phosphate uridylyltransferase: CIMG_08190.

## Further reactions
N-Acetyl-alpha-D-galactosamine 1-phosphate <=> UDP-N-acetyl-D-galactosamine. UTP + N-Acetyl-alpha-D-galactosamine 1-phosphate <=> Diphosphate + UDP-N-acetyl-D-galactosamine (R10183, EC 2.7.7.83). Catalysed by UDP-N-acetylglucosamine/UDP-N-acetylgalactosamine diphosphorylase: CIMG_07761.
D-Fructose 6-phosphate <=> D-Mannose 6-phosphate. D-Mannose 6-phosphate <=> D-Fructose 6-phosphate (R00772, EC 5.3.1.8). Catalysed by mannose-6-phosphate isomerase: CIMG_05888.
UDP-glucose <=> UDP-alpha-D-galactose (R00291, EC 5.1.3.2). Catalysed by UDP-glucose 4-epimerase: CIMG_00721.
D-Glucosamine 6-phosphate => D-Fructose 6-phosphate. D-Glucosamine 6-phosphate + H2O <=> D-Fructose 6-phosphate + Ammonia (R00765, EC 3.5.99.6). Catalysed by glucosamine-6-phosphate deaminase: CIMG_04411.
UDP-N-acetyl-alpha-D-glucosamine => Chitin. UDP-N-acetyl-alpha-D-glucosamine + Chitin <=> UDP + Chitin (R02335, EC 2.4.1.16). Catalysed by chitin synthase: CIMG_06862, CIMG_05647, CIMG_05598, CIMG_08655, CIMG_08766, CIMG_05022, CIMG_05021.
Chitin => N-Acetyl-D-glucosamine. Chitin + H2O <=> N-Acetyl-D-glucosamine + Chitin (R01206, EC 3.2.1.14). Catalysed by chitinase: CIMG_02795, CIMG_03822, CIMG_04761, CIMG_05250, CIMG_04750, CIMG_07348, CIMG_00348, CIMG07387 (CIMG_11964).
N-Acetyl-D-glucosamine 6-phosphate => D-Glucosamine 6-phosphate. N-Acetyl-D-glucosamine 6-phosphate + H2O <=> D-Glucosamine 6-phosphate + Acetate (R02059, EC 3.5.1.25). Catalysed by N-acetylglucosamine-6-phosphate deacetylase: CIMG_04414.
D-Glucosamine => D-Glucosamine 6-phosphate. ATP + D-Glucosamine <=> ADP + D-Glucosamine 6-phosphate (R01961, EC 2.7.1.1). Catalysed by hexokinase: CIMG_00997, CIMG_05829, CIMG_04401.
Chitosan => D-Glucosaminide. Chitosan + H2O <=> D-Glucosaminide + Chitosan (R02833, EC 3.2.1.132). Catalysed by chitosanase: CIMG_09773.
Chitin => Chitobiose. Chitin + H2O <=> Chitobiose + Chitin (R02334, EC 3.2.1.14). Catalysed by chitinase: CIMG_02795, CIMG_03822, CIMG_04761, CIMG_05250, CIMG_04750, CIMG_07348, CIMG_00348, CIMG07387.
Chitobiose => N-Acetyl-D-glucosamine. Chitobiose + H2O <=> 2 N-Acetyl-D-glucosamine (R00022, EC 3.2.1.52). Catalysed by beta-N-acetylhexosaminidase: CIMG04407 (CIMG_11309), CIMG_07558; hexosaminidase: CIMG_01104, CIMG_04978, CIMG_11625.
alpha-D-Glucose 6-phosphate <=> beta-D-Fructose 6-phosphate (R02740, EC 5.3.1.9). Catalysed by glucose-6-phosphate isomerase: CIMG_07844.
alpha-D-Glucose 6-phosphate <=> D-Fructose 6-phosphate (R13199, EC 5.3.1.9). Catalysed by glucose-6-phosphate isomerase: CIMG_07844.
D-Fructose => D-Fructose 6-phosphate. ATP + D-Fructose <=> ADP + D-Fructose 6-phosphate (R00760, EC 2.7.1.1). Catalysed by hexokinase: CIMG_00997, CIMG_05829, CIMG_04401.

## Other genes on the map
CIMG_05279: NADH-cytochrome b5 reductase 1 [K00326; EC 1.6.2.2]
CIMG_04932: NADH-cytochrome b5 reductase 2 [K00326; EC 1.6.2.2]
CIMG_10130: GDP-mannose 4,6-dehydratase [K01711; EC 4.2.1.47]

## Compounds on the reference map, across all species
UDP-glucose; D-Glucose; UDP-N-acetyl-alpha-D-glucosamine; UDP-alpha-D-galactose; D-Fructose 6-phosphate; D-Fructose; GDP-mannose; D-Glucose 1-phosphate; CMP-N-acetylneuraminate; N-Acetyl-D-glucosamine; D-Mannose; UDP-glucuronate; D-Xylose; UDP-D-xylose; D-Glucuronate; UDP-N-acetyl-D-galactosamine; D-Arabinose; L-Arabinose; alpha-D-Glucose; N-Acetylneuraminate; D-Mannose 6-phosphate; GDP-L-fucose; D-Glucosamine; D-Galacturonate; D-Glucosamine 6-phosphate; N-Acetyl-D-glucosamine 6-phosphate; GDP-glucose; alpha-D-Galactose 1-phosphate; Chitin; ADP-glucose; CDP-glucose; UDP-D-galacturonate; D-Mannose 1-phosphate; N-Acetyl-D-mannosamine; alpha-D-Glucose 6-phosphate; Pectin; Chitosan; UDP-L-arabinose; GDP-D-mannuronate; alpha-D-Galactose; Ferricytochrome b5; Ferrocytochrome b5; L-Fucose; UDP-N-acetylmuramate; N-Acetyl-D-galactosamine; UDP-N-acetyl-D-mannosamine; CDP-4-dehydro-6-deoxy-D-glucose; GDP-4-dehydro-6-deoxy-D-mannose; UDP-apiose; Chitobiose; CDP-abequose; UDP-L-rhamnose; GDP-L-galactose; 1,4-beta-D-Xylan; Arabinan; N-Acetylmuramate; GDP-6-deoxy-D-talose; L-Fucose 1-phosphate; GDP-6-deoxy-D-mannose; N-Glycoloyl-neuraminate; CDP-3,6-dideoxy-D-glucose; CDP-3,6-dideoxy-D-mannose; CMP-N-glycoloylneuraminate; UDP-alpha-D-galactofuranose; beta-L-Arabinose 1-phosphate; 1-Phospho-alpha-D-galacturonate; UDP-4-dehydro-6-deoxy-D-glucose; N-Acetyl-D-mannosamine 6-phosphate; CDP-4-dehydro-3,6-dideoxy-D-glucose; N-Acetyl-alpha-D-glucosamine 1-phosphate; UDP-N-acetyl-2-amino-2-deoxy-D-glucuronate; UDP-2-acetamido-4-dehydro-2,6-dideoxyglucose; UDP-2-acetamido-4-amino-2,4,6-trideoxy-alpha-D-glucose; UDP-N-acetyl-3-(1-carboxyvinyl)-D-glucosamine; D-Glucuronate 1-phosphate; D-Glucosaminide; alpha-D-Glucosamine 1-phosphate; UDP-N-acetyl-D-mannosaminouronate; N-Acetylneuraminate 9-phosphate; D-Galactosamine 6-phosphate; UDP-6-sulfoquinovose; UDP-N-acetyl-D-galactosaminuronic acid; GDP-L-gulose; UDP-L-Ara4N; UDP-L-Ara4FN; UDP-L-Ara4O; Undecaprenyl phosphate alpha-L-Ara4FN; Undecaprenyl phosphate alpha-L-Ara4N; alpha-D-Arabinopyranose 1-phosphate; N-Acetylmuramic acid 6-phosphate; GDP-D-arabinopyranose; CDP-4-dehydro-3,6-dideoxy-D-glucose epimer; CDP-ascarylose; UDP-4-keto-rhamnose; N-Acetyl-alpha-D-galactosamine 1-phosphate; UDP-L-arabinofuranose; UDP-2,3-diacetamido-2,3-dideoxy-alpha-D-glucuronate; UDP-2,3-diacetamido-2,3-dideoxy-alpha-D-mannuronate; 1,6-Anhydro-N-acetyl-beta-muramate; UDP-2-acetamido-2,6-dideoxy-beta-L-arabino-hexos-4-ulose; UDP-4-amino-4,6-dideoxy-N-acetyl-beta-L-altrosamine; UDP-2,4-bis(acetamido)-2,4,6-trideoxy-beta-L-altropyranose; 2,4-Bis(acetamido)-2,4,6-trideoxy-beta-L-altropyranose; Pseudaminic acid; CMP-pseudaminic acid; UDP-N,N'-diacetylbacillosamine; UDP-2-acetamido-3-amino-2,3-dideoxy-alpha-D-glucuronate; UDP-2-acetamido-2-deoxy-alpha-D-ribo-hex-3-uluronate; N,N'-Diacetyllegionaminate; CMP-N,N'-diacetyllegionaminate; 2,4-Diacetamido-2,4,6-trideoxy-D-mannopyranose; GDP-4-amino-4,6-dideoxy-alpha-D-mannose; GDP-4-acetamido-4,6-dideoxy-alpha-D-mannose; 3-Deoxy-D-glycero-D-galacto-non-2-ulopyranosonate; N-Acetylmuramic acid alpha-1-phosphate; 3-Deoxy-D-glycero-D-galacto-non-2-ulopyranosonate 9-phosphate; CMP-3-deoxy-D-glycero-D-galacto-non-2-ulopyranosonate; alpha-D-Galactosamine 1-phosphate; UDP-N-acetyl-alpha-D-xylosamine

## Modules complete in this genome
UDP-Glc biosynthesis, Glc => UDP-Glc (M00549)
UDP-Gal biosynthesis, Gal => UDP-Gal (M00554)
UDP-GlcNAc biosynthesis, eukaryotes, Fru-6P => UDP-GlcNAc (M00892)
UDP-Galf biosynthesis, UDP-Glc => UDP-Galf (M01004)
GDP-Man biosynthesis, Man => GDP-Man (M01015)
GDP-Man biosynthesis, Fru-6P => GDP-Man (M01000)

## Related pathways
Glycolysis / Gluconeogenesis; Pentose and glucuronate interconversions; Fructose and mannose metabolism; Galactose metabolism; Ascorbate and aldarate metabolism; Starch and sucrose metabolism; N-Glycan biosynthesis
